# Adh5
Organism: Mus musculus (translated from human by orthology)
Evidence: text mining, prediction, high-throughput screens or automatic expansion of pathway diagrams; not curated as such by hand
Identifier: P28474
Protein name: Alcohol dehydrogenase class-3

Text-mined or predicted regulation:
1. Sp1 induces transcription of Adh5 [ExTRI; PMID 12004059, 9867805]
2. Zbtb7a (Zinc finger and BTB domain-containing protein 7A) represses transcription of Adh5 [ExTRI, GEREDB; PMID 12004059, 17595526]
3. Sp3 (Transcription factor Sp3) induces transcription of Adh5 [ExTRI; PMID 9867805]
4. Sp4 induces transcription of Adh5 [ExTRI; PMID 9867805]
5. Transcription factors without a cited paper, each regulates transcription of Adh5: Cebpa, Ets1, Foxa1, Stat1 [PAZAR, DoRothEA confidence D]